A KEGG organism pathway
Organism: Aminipila luticellarii (Prokaryotes > Bacteria > Clostridia > Aminipila)
The steps and any description are KEGG's general ones. This genome's genes are matched to them by orthology.

[Reaction sequence 1]
Step 1: Oxaloacetate + Acetyl-CoA <=> Citrate. Citrate + CoA <=> Acetyl-CoA + H2O + Oxaloacetate (R00351, EC 2.3.3.5). Catalysed by 2-methylcitrate synthase: EQM06_09855, EQM06_11955.
Step 2: Citrate <=> Isocitrate. Citrate <=> cis-Aconitate + H2O (R01325, EC 4.2.1.3). Catalysed by aconitate hydratase A / 2-methylisocitrate dehydratase: EQM06_08340. Then: Isocitrate <=> cis-Aconitate + H2O (R01900, EC 4.2.1.3). Catalysed by aconitate hydratase A / 2-methylisocitrate dehydratase: EQM06_08340. Alternatively: Citrate <=> Isocitrate (R01324, EC 4.2.1.3). Catalysed by aconitate hydratase A / 2-methylisocitrate dehydratase: EQM06_08340.
Step 3: Isocitrate <=> 2-Oxoglutarate. Isocitrate + NAD+ <=> 2-Oxoglutarate + CO2 + NADH + H+ (R00709, EC 1.1.1.41). Catalysed by isocitrate dehydrogenase (NAD+): EQM06_08345.

[Further reactions]
- Fumarate <=> (S)-Malate. (S)-Malate <=> Fumarate + H2O (R01082, EC 4.2.1.2). Catalysed by fumarate hydratase, class II: fumC (EQM06_06800).
- Pyruvate <=> Acetyl-CoA. 2 Reduced ferredoxin + Acetyl-CoA + CO2 + 2 H+ <=> 2 Oxidized ferredoxin + Pyruvate + CoA (R01196, EC 1.2.7.1). Catalysed by pyruvate ferredoxin oxidoreductase alpha subunit: porA (EQM06_07025); pyruvate ferredoxin oxidoreductase beta subunit: EQM06_07020; pyruvate ferredoxin oxidoreductase delta subunit: EQM06_07030; pyruvate ferredoxin oxidoreductase gamma subunit: EQM06_07035; pyruvate-ferredoxin/flavodoxin oxidoreductase: nifJ (EQM06_01975), nifJ (EQM06_05845), nifJ (EQM06_09885).
- Oxaloacetate => Phosphoenolpyruvate. ATP + Oxaloacetate <=> ADP + Phosphoenolpyruvate + CO2 (R00341, EC 4.1.1.49). Catalysed by phosphoenolpyruvate carboxykinase (ATP): EQM06_12430.
- Pyruvate => Oxaloacetate. ATP + Pyruvate + HCO3- <=> ADP + Orthophosphate + Oxaloacetate (R00344, EC 6.4.1.1). Catalysed by pyruvate carboxylase: EQM06_04660.

Name of this pathway: Citrate cycle (TCA cycle) - Aminipila luticellarii
KEGG pathway amij00020
Class: Metabolism > Carbohydrate metabolism

[Modules complete in this genome]
- Citrate cycle, first carbon oxidation, oxaloacetate => 2-oxoglutarate (M00010)
- Gluconeogenesis, oxaloacetate => fructose-6P (M00003)
- Pyruvate oxidation, pyruvate => acetyl-CoA (M00307)
